NAD(+) biosynthesis in Amnimonas aquatica

Class: Cofactor biosynthesis. Proteins placed by automatic annotation (unreviewed entries).

Sub-pathway: deamido-NAD(+) from nicotinate D-ribonucleotide
Step 1 of 1: nicotinate-nucleotide adenylyltransferase (EC 2.7.7.18). Genes: nadD (C5O18_04710, A0A2P6AT25)
  nicotinate beta-D-ribonucleotide + ATP + H(+) = deamido-NAD(+) + diphosphate [RHEA:22860]

Sub-pathway: NAD(+) from deamido-NAD(+) (L-Gln route)
Step 1 of 1: NAD(+) synthase (glutamine-hydrolyzing) (EC 6.3.5.1). Genes: nadE (C5O18_07405, A0A2P6ARI9)
  deamido-NAD(+) + L-glutamine + ATP + H2O = L-glutamate + AMP + diphosphate + NAD(+) + H(+) [RHEA:24384]

Sub-pathway: quinolinate from iminoaspartate
Step 1 of 1: quinolinate synthase (EC 2.5.1.72). Genes: nadA (C5O18_01100, A0A2P6AV03)
  iminosuccinate + dihydroxyacetone phosphate = quinolinate + phosphate + 2 H2O + H(+) [RHEA:25888]

Not placed at a step:
Other members. Genes: nadC (C5O18_10115, A0A2P6AQ92)
